Organism: Cytospora leucostoma. Proteins placed by automatic annotation (unreviewed entries).

Sub-pathway: isopentenyl diphosphate from (R)-mevalonate
Step 1 of 3: mevalonate kinase (EC 2.7.1.36). Genes: VPNG_05654 (A0A423X7N0)
  (R)-mevalonate + ATP = (R)-5-phosphomevalonate + ADP + H(+) [RHEA:17065]
Step 2 of 3: phosphomevalonate kinase (EC 2.7.4.2). Genes: VPNG_08980 (A0A423VW40)
  (R)-5-phosphomevalonate + ATP = (R)-5-diphosphomevalonate + ADP [RHEA:16341]
Step 3 of 3: diphosphomevalonate decarboxylase (EC 4.1.1.33). Genes: VPNG_09817 (A0A423VM20)
  (R)-5-diphosphomevalonate + ATP = isopentenyl diphosphate + ADP + CO2 + phosphate [RHEA:23732]

Not placed at a step:
Other members. Genes: VPNG_05355 (A0A423X4Y1)

Pathway: isopentenyl diphosphate biosynthesis via mevalonate pathway (isoprenoid biosynthesis) in Cytospora leucostoma.
